Organism: Hydrogenophaga pseudoflava. Proteins placed by automatic annotation (unreviewed entries).

Sub-pathway: isocitrate from oxaloacetate
Step 1 of 2: citrate synthase (unknown stereospecificity) (EC 2.3.3.16); citrate (Si)-synthase (EC 2.3.3.1). Genes: gltA1 (HPF_06915, A0A4P6WV75)
  oxaloacetate + acetyl-CoA + H2O = citrate + CoA + H(+) [RHEA:16845]
Step 2 of 2: aconitate hydratase (EC 4.2.1.3). Genes: acoA (HPF_07000, A0A4P6X1F6)
  citrate = D-threo-isocitrate [RHEA:10336]
Step 2 of 2: aconitate hydratase (EC 4.2.1.3); 2-methylisocitrate dehydratase (EC 4.2.1.99). Genes: acnB (HPF_06960, A0A4P6WYE3)
  citrate = D-threo-isocitrate [RHEA:10336]
  (2S,3R)-3-hydroxybutane-1,2,3-tricarboxylate = 2-methyl-cis-aconitate + H2O [RHEA:17941]

Sub-pathway: succinate from succinyl-CoA (ligase route)
Step 1 of 1: succinate--CoA ligase (ADP-forming) (EC 6.2.1.5); succinate--CoA ligase (GDP-forming) (EC 6.2.1.4). Genes: sucD3 (HPF_22830, A0A4P6X334), sucC2 (HPF_22835, A0A4P6X9L0)
  succinate + ATP + CoA = succinyl-CoA + ADP + phosphate [RHEA:17661]
  GTP + succinate + CoA = succinyl-CoA + GDP + phosphate [RHEA:22120]

Sub-pathway: fumarate from succinate (eukaryal route)
Step 1 of 1: succinate dehydrogenase (EC 1.3.5.1). Genes: sdhA (HPF_06930, A0A4P6WVD7)
  a quinone + succinate = fumarate + a quinol [RHEA:40523]

Sub-pathway: (S)-malate from fumarate
Step 1 of 1: fumarate hydratase (EC 4.2.1.2). Genes: fumC (HPF_22980, A0A4P6X368)
  (S)-malate = fumarate + H2O [RHEA:12460]

Not placed at a step:
Other members. Genes: citZ (HPF_12640, A0A4P6WY29), sdhD (HPF_06935, A0A4P6X164)

Pathway: tricarboxylic acid cycle (carbohydrate metabolism) in Hydrogenophaga pseudoflava.
